Organism: Christiangramia echinicola. Proteins placed by automatic annotation (unreviewed entries).

Sub-pathway: adenosylcobalamin from cob(II)yrinate a,c-diamide
Step 2 of 7: corrinoid adenosyltransferase (EC 2.5.1.17). Genes: SAMN04488552_0570 (A0A1H1L6L1)
  2 cob(II)yrinate a,c diamide + reduced [electron-transfer flavoprotein] + 2 ATP = 2 adenosylcob(III)yrinate a,c-diamide + 2 triphosphate + oxidized [electron-transfer flavoprotein] + 3 H(+) [RHEA:11528]
  2 cob(II)alamin + reduced [electron-transfer flavoprotein] + 2 ATP = 2 adenosylcob(III)alamin + 2 triphosphate + oxidized [electron-transfer flavoprotein] + 3 H(+) [RHEA:28671]

Pathway: adenosylcobalamin biosynthesis (cofactor biosynthesis) in Christiangramia echinicola.
